Organism: Sphingomonas jinjuensis. Proteins placed by automatic annotation (unreviewed entries).

Sub-pathway: UDP from UMP (UMPK route)
Step 1 of 1: UMP kinase (EC 2.7.4.22). Genes: pyrH (GGQ80_001937, A0A840FEI7)
  UMP + ATP = UDP + ADP [RHEA:24400]

Sub-pathway: CTP from UDP
Step 2 of 2: CTP synthase (glutamine hydrolyzing) (EC 6.3.4.2). Genes: pyrG (GGQ80_000714, A0A840F956)
  UTP + L-glutamine + ATP + H2O = CTP + L-glutamate + ADP + phosphate + 2 H(+) [RHEA:26426]
  UTP + NH4(+) + ATP = CTP + ADP + phosphate + 2 H(+) [RHEA:16597]
  L-glutamine + H2O = L-glutamate + NH4(+) [RHEA:15889]

Pathway: CTP biosynthesis via de novo pathway (pyrimidine metabolism) in Sphingomonas jinjuensis.
